MapMan bin: Protein biosynthesis > organelle translation machineries > plastidial ribosome
Species: Galdieria sulphuraria
Database: MapMan bin assignment (Mercator4 X4, Ensembl Plants 39)
Identifier: 17.6.2
Parent bin: Protein biosynthesis > organelle translation machineries
Child terms with annotated genes: Protein biosynthesis > organelle translation machineries > plastidial ribosome > large subunit proteome (8); Protein biosynthesis > organelle translation machineries > plastidial ribosome > small subunit proteome (8); Protein biosynthesis > organelle translation machineries > plastidial ribosome > plastidial ribosome-associated proteins (1)

Protein biosynthesis > organelle translation machineries > plastidial ribosome > large subunit proteome (8):
Gasu_40310, Gasu_40380, Gasu_40360, Gasu_51460, Gasu_40200, Gasu_40350, Gasu_17270, Gasu_62980

Protein biosynthesis > organelle translation machineries > plastidial ribosome > small subunit proteome (8):
- Gasu_40330
- Gasu_43070 (30S ribosomal protein S1 (plastid))
- Gasu_56430 (30S ribosomal protein S15 (plastid))
- Gasu_40350
- Gasu_18420 (chloroplast ribosomal protein S21 precursor)
- Gasu_40310
- Gasu_40370
- Gasu_40300

Protein biosynthesis > organelle translation machineries > plastidial ribosome > plastidial ribosome-associated proteins (1):
- Gasu_52290 (plastid-specific ribosomal protein PSRP-1 precursor)
